# Arhgef40
Organism: Rattus norvegicus (translated from human by orthology)
Evidence: text mining, prediction, high-throughput screens or automatic expansion of pathway diagrams; not curated as such by hand
Identifier: A0A0G2JZE7

Text-mined or predicted regulation:
Transcription factors without a cited paper, each regulates transcription of Arhgef40: A0A8I5ZMQ8, Egr1, Ets1, Hnf4a, Spi1, Tfap2c, Zfp263 [PAZAR, DoRothEA confidence D]